Sf3b6
Organism: Mus musculus (translated from human by orthology)
Evidence: text mining, prediction, high-throughput screens or automatic expansion of pathway diagrams; not curated as such by hand
Identifier: P59708
Protein name: Splicing factor 3B subunit 6

Text-mined or predicted regulation:
- Transcription factors without a cited paper, each regulates transcription of Sf3b6: Elf1, Gabpa, Nr3c1, Srf, Zeb1 [ENCODE-proximal]; Elk1 [ReMap, DoRothEA confidence D]